ecHumanGEM_batch (ecModels, model): Heparan sulfate degradation
Organism: Homo sapiens
39 reactions and 13 genes.

1. (arm)
   H2O + heparan sulfate proteoglycan -> pmet_HMR_7225  (lysosome)
   Genes: HPSE2 or HPSE

2. (No1)
   pmet_HMR_7225 [lysosome] + 7.9365e-05 prot_Q8WWQ2 [cytosol] -> L-serine [lysosome] + heparan sulfate, free chain [lysosome]
   Genes: HPSE2

3. (No1)
   H2O [lysosome] + heparan sulfate, free chain [lysosome] + 1.6534e-05 prot_P15586 [cytosol] -> H+ [lysosome] + heparan sulfate, degradation product 1 [lysosome] + sulfate [lysosome]
   Genes: GNS

4. (No1)
   H2O [lysosome] + heparan sulfate, degradation product 1 [lysosome] + 7.0146e-10 prot_P51688 [cytosol] -> H+ [lysosome] + heparan sulfate, degradation product 2 [lysosome] + sulfate [lysosome]
   Genes: SGSH

5. (No1)
   acetyl-CoA [cytosol] + heparan sulfate, degradation product 2 [lysosome] + 7.215e-06 prot_Q68CP4 [cytosol] -> CoA [cytosol] + H+ [lysosome] + heparan sulfate, degradation product 3 [lysosome]
   Genes: HGSNAT

6. (No1)
   H2O [lysosome] + heparan sulfate, degradation product 3 [lysosome] + 6.2704e-07 prot_P54802 [cytosol] -> heparan sulfate, degradation product 4 [lysosome] + N-acetylglucosamine [lysosome]
   Genes: NAGLU

7. (No1)
   H2O [lysosome] + heparan sulfate, degradation product 4 [lysosome] + 0.00033467 prot_P35475 [cytosol] -> heparan sulfate, degradation product 5 [lysosome] + L-iduronic acid [lysosome]
   Genes: IDUA

8. (No1)
   H2O [lysosome] + heparan sulfate, degradation product 5 [lysosome] + 1.6534e-05 prot_P15586 [cytosol] -> H+ [lysosome] + heparan sulfate, degradation product 6 [lysosome] + sulfate [lysosome]
   Genes: GNS

9. (No1)
   H2O [lysosome] + heparan sulfate, degradation product 6 [lysosome] + 7.0146e-10 prot_P51688 [cytosol] -> H+ [lysosome] + heparan sulfate, degradation product 7 [lysosome] + sulfate [lysosome]
   Genes: SGSH

10. (No1)
   acetyl-CoA [cytosol] + heparan sulfate, degradation product 7 [lysosome] + 7.215e-06 prot_Q68CP4 [cytosol] -> CoA [cytosol] + H+ [lysosome] + heparan sulfate, degradation product 8 [lysosome]
   Genes: HGSNAT

11. (No1)
   H2O [lysosome] + heparan sulfate, degradation product 8 [lysosome] + 6.2704e-07 prot_P54802 [cytosol] -> heparan sulfate, degradation product 9 [lysosome] + N-acetylglucosamine [lysosome]
   Genes: NAGLU

12. (arm)
   H2O + heparan sulfate, degradation product 9 -> pmet_HMR_7235  (lysosome)
   Genes: KL or GUSB

13. (No1)
   1.0064e-06 prot_Q9UEF7 [cytosol] + pmet_HMR_7235 [lysosome] -> glucuronate [lysosome] + heparan sulfate, degradation product 10 [lysosome]
   Genes: KL

14. HMR_7236
   H2O + heparan sulfate, degradation product 10 -> H+ + heparan sulfate, degradation product 11 + sulfate  (lysosome)

15. (No1)
   H2O [lysosome] + heparan sulfate, degradation product 11 [lysosome] + 1.6534e-05 prot_P15586 [cytosol] -> H+ [lysosome] + heparan sulfate, degradation product 12 [lysosome] + sulfate [lysosome]
   Genes: GNS

16. (No1)
   H2O [lysosome] + heparan sulfate, degradation product 12 [lysosome] + 7.0146e-10 prot_P51688 [cytosol] -> H+ [lysosome] + heparan sulfate, degradation product 13 [lysosome] + sulfate [lysosome]
   Genes: SGSH

17. (No1)
   acetyl-CoA [cytosol] + heparan sulfate, degradation product 13 [lysosome] + 7.215e-06 prot_Q68CP4 [cytosol] -> CoA [cytosol] + H+ [lysosome] + heparan sulfate, degradation product 14 [lysosome]
   Genes: HGSNAT

18. (No1)
   H2O [lysosome] + heparan sulfate, degradation product 14 [lysosome] + 6.2704e-07 prot_P54802 [cytosol] -> heparan sulfate, degradation product 15 [lysosome] + N-acetylglucosamine [lysosome]
   Genes: NAGLU

19. (No1)
   H2O [lysosome] + heparan sulfate, degradation product 15 [lysosome] + 1.6534e-05 prot_P22304 [cytosol] -> H+ [lysosome] + heparan sulfate, degradation product 16 [lysosome] + sulfate [lysosome]
   Genes: IDS

20. (No1)
   H2O [lysosome] + heparan sulfate, degradation product 16 [lysosome] + 0.00033467 prot_P35475 [cytosol] -> heparan sulfate, degradation product 17 [lysosome] + L-iduronic acid [lysosome]
   Genes: IDUA

21. HMR_7243
   H2O + heparan sulfate, degradation product 17 -> H+ + heparan sulfate, degradation product 18 + sulfate  (lysosome)

22. (No1)
   H2O [lysosome] + heparan sulfate, degradation product 18 [lysosome] + 7.0146e-10 prot_P51688 [cytosol] -> H+ [lysosome] + heparan sulfate, degradation product 19 [lysosome] + sulfate [lysosome]
   Genes: SGSH

23. (No1)
   acetyl-CoA [cytosol] + heparan sulfate, degradation product 19 [lysosome] + 7.215e-06 prot_Q68CP4 [cytosol] -> CoA [cytosol] + H+ [lysosome] + heparan sulfate, degradation product 20 [lysosome]
   Genes: HGSNAT

24. (No1)
   H2O [lysosome] + heparan sulfate, degradation product 20 [lysosome] + 6.2704e-07 prot_P54802 [cytosol] -> heparan sulfate, degradation product 21 [lysosome] + N-acetylglucosamine [lysosome]
   Genes: NAGLU

25. (No1)
   H2O [lysosome] + heparan sulfate, degradation product 21 [lysosome] + 1.6534e-05 prot_P22304 [cytosol] -> H+ [lysosome] + heparan sulfate, degradation product 22 [lysosome] + sulfate [lysosome]
   Genes: IDS

26. (No1)
   H2O [lysosome] + heparan sulfate, degradation product 22 [lysosome] + 0.00033467 prot_P35475 [cytosol] -> heparan sulfate, degradation product 23 [lysosome] + L-iduronic acid [lysosome]
   Genes: IDUA

27. HMR_7249
   H2O + heparan sulfate, degradation product 23 -> H+ + heparan sulfate, degradation product 24 + sulfate  (lysosome)

28. (No1)
   H2O [lysosome] + heparan sulfate, degradation product 24 [lysosome] + 6.2704e-07 prot_P54802 [cytosol] -> heparan sulfate, degradation product 25 [lysosome] + N-acetylglucosamine [lysosome]
   Genes: NAGLU

29. HMR_7251
   3 H2O + heparan sulfate, degradation product 25 -> D-xylose + 2 galactose + glucuronate  (lysosome)

30. (No2)
   1.0064e-06 prot_P08236 [cytosol] + pmet_HMR_7235 [lysosome] -> glucuronate [lysosome] + heparan sulfate, degradation product 10 [lysosome]
   Genes: GUSB

31. (No2)
   pmet_HMR_7225 [lysosome] + 7.9365e-05 prot_Q9Y251 [cytosol] -> L-serine [lysosome] + heparan sulfate, free chain [lysosome]
   Genes: HPSE

32. (arm)
   H2O + hyaluronate -> pmet_HMR_7571  (lysosome)
   Genes: KL or GUSB

33. (No1)
   1.0064e-06 prot_Q9UEF7 [cytosol] + pmet_HMR_7571 [lysosome] -> glucuronate [lysosome] + hyaluronan degradation product 1 [lysosome]
   Genes: KL

34. (arm)
   H2O + hyaluronan degradation product 1 -> pmet_HMR_7572  (lysosome)
   Genes: HEXB or HEXD or HEXA

35. (No1)
   0.00010443 prot_P07686 [cytosol] + pmet_HMR_7572 [lysosome] -> hyaluronan biosynthesis, precursor 1 [lysosome] + N-acetylglucosamine [lysosome]
   Genes: HEXB

36. (No1)
   2 H2O [lysosome] + hyaluronan biosynthesis, precursor 1 [lysosome] + 1.0064e-06 prot_P08236 [cytosol] -> glucuronate [lysosome] + N-acetylglucosamine [lysosome]
   Genes: GUSB

37. (No2)
   0.00010443 prot_Q8WVB3 [cytosol] + pmet_HMR_7572 [lysosome] -> hyaluronan biosynthesis, precursor 1 [lysosome] + N-acetylglucosamine [lysosome]
   Genes: HEXD

38. (No3)
   0.00010443 prot_P06865 [cytosol] + pmet_HMR_7572 [lysosome] -> hyaluronan biosynthesis, precursor 1 [lysosome] + N-acetylglucosamine [lysosome]
   Genes: HEXA

39. (No2)
   1.0064e-06 prot_P08236 [cytosol] + pmet_HMR_7571 [lysosome] -> glucuronate [lysosome] + hyaluronan degradation product 1 [lysosome]
   Genes: GUSB